Metabolic network rhea_BACCR of Bacillus cereus (strain ATCC 14579 / DSM 31 / CCUG 7414 / JCM 2152 / NBRC 15305 / NCIMB 9373 / NCTC 2599 / NRRL B-3711): one group of reactions.

- NADPH--hemoprotein reductase: 2 oxidized [cytochrome P450] + NADPH <=> 2 reduced [cytochrome P450] + NADP(+) [generic compartment 1]. Genes: BC_3211
- NADPH dehydrogenase: AH2 + NADP(+) <=> NADPH + A [generic compartment 1]. Genes: namA

Group: Oxidoreductases: acting on NADH or NADPH (EC 1.6)
